A KEGG organism pathway
Organism: Dialister sp. UW_FK_DIAL1_1 (Prokaryotes > Bacteria > other Bacillota > Dialister)
Derived from the reference map by orthology, which does not show that the pathway is active here.
Only part of this genome's gene assignments is listed here.

[Reactions]
* Aldehyde <=> Fatty acid. Aldehyde + NAD+ + H2O <=> Fatty acid + NADH + H+ (R00631, EC 1.2.1.3). Catalysed by aldehyde dehydrogenase (NAD+): adhE (ACFWUL_00725), ACFWUL_02400.

Name of this pathway: Fatty acid degradation - Dialister sp. UW_FK_DIAL1_1
KEGG pathway diu00071
Class: Metabolism > Lipid metabolism
